L-lysine biosynthesis via AAA pathway in Halopiger aswanensis

Class: Amino-acid biosynthesis. Proteins placed by automatic annotation (unreviewed entries).

Sub-pathway: L-lysine from L-alpha-aminoadipate (Thermus route)
Step 2 of 5: [amino-group carrier protein]-L-2-aminoadipate 6-kinase (EC 2.7.2.17); [amino-group carrier protein]-L-glutamate 6-kinase (EC 2.7.2.19). Genes: lysZ (ATJ93_3411, A0A419WE63)
  [amino-group carrier protein]-C-terminal-N-(1,4-dicarboxybutan-1-yl)-L-glutamine + ATP = [amino-group carrier protein]-C-terminal-N-(1-carboxy-5-phosphooxy-5-oxopentan-1-yl)-L-glutamine + ADP [RHEA:41944]
  [amino-group carrier protein]-C-terminal-gamma-(L-glutamyl)-L-glutamate + ATP = [amino-group carrier protein]-C-terminal-gamma-(5-phospho-L-glutamyl)-L-glutamate + ADP [RHEA:52632]
Step 3 of 5: [amino-group carrier protein]-6-phospho-L-2-aminoadipate reductase (EC 1.2.1.103); [amino-group carrier protein]-5-phospho-L-glutamate reductase (EC 1.2.1.106). Genes: lysY (ATJ93_3412, A0A3R7GH83)
  [amino-group carrier protein]-C-terminal-N-(1-carboxy-5-oxopentan-1-yl)-L-glutamine + phosphate + NADP(+) = [amino-group carrier protein]-C-terminal-N-(1-carboxy-5-phosphooxy-5-oxopentan-1-yl)-L-glutamine + NADPH + H(+) [RHEA:41948]
  [amino-group carrier protein]-C-terminal-gamma-(L-glutamyl-5-semialdehyde)-L-glutamate + phosphate + NADP(+) = [amino-group carrier protein]-C-terminal-gamma-(5-phospho-L-glutamyl)-L-glutamate + NADPH + H(+) [RHEA:52668]
Step 4 of 5: [amino group carrier protein]-gamma-(L-lysyl)-L-glutamate aminotransferase (EC 2.6.1.118); [amino-group carrier protein]-gamma-(L-ornithyl)-L-glutamate aminotransferase (EC 2.6.1.124). Genes: lysJ (ATJ93_3410, A0A3R7DYA4)
  [amino-group carrier protein]-C-terminal-gamma-(L-lysyl)-L-glutamate + 2-oxoglutarate = [amino-group carrier protein]-C-terminal-N-(1-carboxy-5-oxopentan-1-yl)-L-glutamine + L-glutamate [RHEA:41952]
  [amino-group carrier protein]-C-terminal-gamma-(L-ornithyl)-L-glutamate + 2-oxoglutarate = [amino-group carrier protein]-C-terminal-gamma-(L-glutamyl-5-semialdehyde)-L-glutamate + L-glutamate [RHEA:52672]
Step 5 of 5: [amino group carrier protein]-lysine hydrolase (EC 3.5.1.130); [amino group carrier protein]-ornithine hydrolase (EC 3.5.1.132). Genes: lysK (ATJ93_3409, A0A3R7FUL1)
  [amino-group carrier protein]-C-terminal-gamma-(L-lysyl)-L-glutamate + H2O = [amino-group carrier protein]-C-terminal-L-glutamate + L-lysine [RHEA:48684]
  [amino-group carrier protein]-C-terminal-gamma-(L-ornithyl)-L-glutamate + H2O = [amino-group carrier protein]-C-terminal-L-glutamate + L-ornithine [RHEA:52676]
